Organism: Psychrobacillus lasiicapitis. Proteins placed by automatic annotation (unreviewed entries).

Sub-pathway: sn-glycerol 3-phosphate from glycerol
Step 1 of 1: glycerol kinase (EC 2.7.1.30). Genes: glpK (FG382_02700, A0A544THZ3)
  glycerol + ATP = sn-glycerol 3-phosphate + ADP + H(+) [RHEA:21644]

Sub-pathway: glycerone phosphate from sn-glycerol 3-phosphate (anaerobic route)
Step 1 of 1: glycerol-3-phosphate dehydrogenase (EC 1.1.5.3). Genes: FG382_02695 (A0A544THZ4)
  a quinone + sn-glycerol 3-phosphate = dihydroxyacetone phosphate + a quinol [RHEA:18977]

Pathway: glycerol degradation via glycerol kinase pathway (polyol metabolism) in Psychrobacillus lasiicapitis.
